Protein biosynthesis > aminoacyl-tRNA synthetase activities > isoleucine-tRNA ligase
Trochodendron aralioides, MapMan bin assignment (PLAZA 5.0)

Identifier: 17.2.11
Parent bin: Protein biosynthesis > aminoacyl-tRNA synthetase activities

Genes assigned to this bin (3):
- TAR362G0033
- TAR362G0169
- TAR362G1083
